Organism: Candidatus Fermentimicrarchaeum limneticum, genome GCA_013426015.1 (Other_Archaea); 13 of 21 orthologous groups of one pathway present.

- SUI1, Translation initiation factor 1 (eIF-1/SUI1) (COG0023): Sv326_0824 (QLJ52999.1, 101 aa)
- Efp, Translation elongation factor P (EF-P)/translation initiation factor 5A (eIF-5A) (COG0231): Sv326_0167 (QLJ52342.1, 131 aa)
- InfA, Translation initiation factor IF-1 (COG0361): Sv326_0744 (QLJ52919.1, 95 aa)
- FusA, Translation elongation factor EF-G, a GTPase (COG0480): Sv326_0805 (QLJ52980.1, 729 aa)
- InfB, Translation initiation factor IF-2, a GTPase (COG0532): Sv326_0712 (QLJ52887.1, 592 aa)
- SUI2, Translation initiation factor 2, alpha subunit (eIF-2alpha) (COG1093): Sv326_0930 (QLJ53105.1, 261 aa)
- GCD2, Translation initiation factor 2B subunit, eIF-2B alpha/beta/delta family (COG1184): Sv326_0527 (QLJ52702.1, 306 aa)
- eRF1, Peptide chain release factor 1 (eRF1) (COG1503): Sv326_0094 (QLJ52269.1, 974 aa)
- GCD7, Translation initiation factor 2, beta subunit (eIF-2beta)/eIF-5 N-terminal domain (COG1601): Sv326_0743 (QLJ52918.1, 134 aa)
- TIF6, Translation initiation factor 6 (eIF-6) (COG1976): Sv326_1171 (QLJ53346.1, 223 aa)
- EFB1, Translation elongation factor EF-1beta (COG2092): Sv326_0888 (QLJ53063.1, 82 aa)
- TEF1, Translation elongation factor EF-1alpha (GTPase) (COG5256): Sv326_0731 (QLJ52906.1, 423 aa)
- GCD11, Translation initiation factor 2, gamma subunit (eIF-2gamma, GTPase) (COG5257): Sv326_0709 (QLJ52884.1, 402 aa)
Not found in this genome: TufA (COG0050), Pth (COG0193), PrfA (COG0216), Tsf (COG0264), InfC (COG0290), PrfB (COG1186), SelB (COG3276), PrfC (COG4108)

Pathway or system: Translation factors.
